MED9: predicted functional interactions
Reactome functional interaction network. Organism: Homo sapiens.

MED9 has a predicted functional interaction (classifier score) with GFI1B (0.91), GTF2A1 (0.91), GTF2A2 (0.91), GTF2B (0.91), MAX (0.89), MED12L (0.91), RPAP2 (0.94), TADA2B (0.96), TAF10 (0.89), TAF11 (0.91), TAF12 (0.91), TAF13 (0.91), TAF2 (0.91), TAF3 (0.91), TAF4 (0.91), TAF5 (0.91), TAF6 (0.94), TAF7 (0.91), TAF8 (0.91), ZNF384 (0.91), ZNF74 (0.89).